A KEGG organism pathway
Organism: Novibacillus thermophilus (Prokaryotes > Bacteria > Bacilli > Novibacillus)
Projected from a reference pathway through KEGG orthologs, so not all of it need apply to this organism.

Reaction sequence 1 (genes listed for only part of it):
1) Tetrahydrofolate <=> 5,10-Methylenetetrahydrofolate. 5,10-Methylenetetrahydrofolate + Glycine + H2O <=> Tetrahydrofolate + L-Serine (R00945, EC 2.1.2.1). Catalysed by glycine hydroxymethyltransferase: B0W44_17050.
2) 5,10-Methylenetetrahydrofolate <=> 5,10-Methenyltetrahydrofolate. 5,10-Methylenetetrahydrofolate + NADP+ <=> 5,10-Methenyltetrahydrofolate + NADPH (R01220, EC 1.5.1.5). Catalysed by methylenetetrahydrofolate dehydrogenase (NADP+) / methenyltetrahydrofolate cyclohydrolase: B0W44_13335.
3) 5,10-Methenyltetrahydrofolate <=> 10-Formyltetrahydrofolate. 5,10-Methenyltetrahydrofolate + H2O <=> 10-Formyltetrahydrofolate + H+ (R01655, EC 3.5.4.9). Catalysed by methylenetetrahydrofolate dehydrogenase (NADP+) / methenyltetrahydrofolate cyclohydrolase: B0W44_13335.
4) 10-Formyltetrahydrofolate <=> Tetrahydrofolate. Reaction R00943. No gene is listed for this step.

Further reactions:
Tetrahydrofolate <=> 5,10-Methylenetetrahydrofolate. [Protein]-S8-aminomethyldihydrolipoyllysine + Tetrahydrofolate <=> Dihydrolipoylprotein + 5,10-Methylenetetrahydrofolate + Ammonia (R04125, EC 2.1.2.10). Catalysed by glycine cleavage system T protein (aminomethyltransferase): B0W44_13025.
5,10-Methylenetetrahydrofolate <=> Dihydrofolate. dUMP + 5,10-Methylenetetrahydrofolate <=> Dihydrofolate + dTMP (R02101, EC 2.1.1.45). Catalysed by thymidylate synthase: B0W44_01380.
Dihydrofolate <=> Tetrahydrofolate. Tetrahydrofolate + NAD+ <=> Dihydrofolate + NADH + H+ (R00936, EC 1.5.1.3). Catalysed by dihydrofolate reductase: B0W44_01385.
Dihydrofolate <=> Tetrahydrofolate. Tetrahydrofolate + NADP+ <=> Dihydrofolate + NADPH + H+ (R00939, EC 1.5.1.3). Catalysed by dihydrofolate reductase: B0W44_01385.
5,10-Methenyltetrahydrofolate => Folinic acid. Folinic acid <=> 5,10-Methenyltetrahydrofolate + H2O (R02300, EC 2.1.2.10). Catalysed by glycine cleavage system T protein (aminomethyltransferase): B0W44_13025.
Folinic acid => 5,10-Methenyltetrahydrofolate. ATP + Folinic acid + H+ <=> ADP + Orthophosphate + 5,10-Methenyltetrahydrofolate (R02301, EC 6.3.3.2). Catalysed by 5-formyltetrahydrofolate cyclo-ligase: B0W44_01775, B0W44_09735.
5,10-Methenyltetrahydrofolate => Tetrahydrofolate. 5'-Phosphoribosylglycinamide + 5,10-Methenyltetrahydrofolate + H2O <=> 5'-Phosphoribosyl-N-formylglycinamide + Tetrahydrofolate (R04326, EC 2.1.2.2). Catalysed by phosphoribosylglycinamide formyltransferase 1: B0W44_01925.
10-Formyltetrahydrofolate => Tetrahydrofolate. 10-Formyltetrahydrofolate + H2O <=> Formate + Tetrahydrofolate (R00944, EC 3.5.1.10). Catalysed by formyltetrahydrofolate deformylase: B0W44_01270.
10-Formyltetrahydrofolate => Tetrahydrofolate. L-Methionyl-tRNA + 10-Formyltetrahydrofolate <=> Tetrahydrofolate + N-Formylmethionyl-tRNA (R03940, EC 2.1.2.9). Catalysed by methionyl-tRNA formyltransferase: B0W44_06935.
10-Formyltetrahydrofolate <=> Tetrahydrofolate. 10-Formyltetrahydrofolate + 5'-Phosphoribosylglycinamide <=> Tetrahydrofolate + 5'-Phosphoribosyl-N-formylglycinamide (R04325, EC 2.1.2.2). Catalysed by phosphoribosylglycinamide formyltransferase 1: B0W44_01925.
Folate => Tetrahydrofolate. Tetrahydrofolate + 2 NAD+ <=> Folate + 2 NADH + 2 H+ (R00937, EC 1.5.1.3). Catalysed by dihydrofolate reductase: B0W44_01385.
Folate => Tetrahydrofolate. Tetrahydrofolate + 2 NADP+ <=> Folate + 2 NADPH + 2 H+ (R00940, EC 1.5.1.3). Catalysed by dihydrofolate reductase: B0W44_01385.
Folate <=> Dihydrofolate. Dihydrofolate + NAD+ <=> Folate + NADH + H+ (R02235, EC 1.5.1.3). Catalysed by dihydrofolate reductase: B0W44_01385.
Folate <=> Dihydrofolate. Dihydrofolate + NADP+ <=> Folate + NADPH + H+ (R02236, EC 1.5.1.3). Catalysed by dihydrofolate reductase: B0W44_01385.

The pathway described above: One carbon pool by folate - Novibacillus thermophilus
KEGG pathway ntr00670
Class: Metabolism > Metabolism of cofactors and vitamins

Modules complete in this genome:
Tetrahydrofolate biosynthesis, GTP => THF (M00126)
Betaine biosynthesis, choline => betaine (M00555)
Glycine cleavage system (M00621)
